Organism: Daucus carota
Source: PlantRegMap
Method: promoter scan with the factor's binding motif, no further support

Genes with the motif in their promoter (414):
DCAR_000246, DCAR_000624, DCAR_000630, DCAR_000642, DCAR_000782, DCAR_000890, DCAR_000946, DCAR_001021, DCAR_001033, DCAR_001101, DCAR_001114, DCAR_001194, DCAR_001195, DCAR_001336, DCAR_001568, DCAR_001601, DCAR_001727, DCAR_001786, DCAR_001822, DCAR_001959, DCAR_001962, DCAR_002105, DCAR_002163, DCAR_002165, DCAR_002423,
DCAR_002460, DCAR_002473, DCAR_002489, DCAR_002533, DCAR_002645, DCAR_002730, DCAR_002792, DCAR_002819, DCAR_002841, DCAR_003112, DCAR_003139, DCAR_003140, DCAR_003164, DCAR_003426, DCAR_003515, DCAR_003690, DCAR_003841, DCAR_003876, DCAR_003945, DCAR_004013, DCAR_004120, DCAR_004150, DCAR_004229, DCAR_004259, DCAR_004260,
DCAR_004492, DCAR_004626, DCAR_004643, DCAR_004731, DCAR_004752, DCAR_004953, DCAR_004967, DCAR_005051, DCAR_005063, DCAR_005189, DCAR_005318, DCAR_005366, DCAR_005552, DCAR_005562, DCAR_005861, DCAR_005868, DCAR_005869, DCAR_005890, DCAR_005945, DCAR_005996, DCAR_006050, DCAR_006233, DCAR_006312, DCAR_006351, DCAR_006374,
DCAR_006453, DCAR_006587, DCAR_006761, DCAR_006783, DCAR_006846, DCAR_006901, DCAR_007072, DCAR_007249, DCAR_007322, DCAR_007326, DCAR_007345, DCAR_007418, DCAR_007435, DCAR_007476, DCAR_007557, DCAR_007711, DCAR_007861, DCAR_007928, DCAR_008023, DCAR_008070, DCAR_008114, DCAR_008127, DCAR_008247, DCAR_008251, DCAR_008277,
DCAR_008300, DCAR_008341, DCAR_008350, DCAR_008376, DCAR_008512, DCAR_008548, DCAR_008826, DCAR_008875, DCAR_008904, DCAR_009066, DCAR_009086, DCAR_009153, DCAR_009369, DCAR_009395, DCAR_009397, DCAR_009526, DCAR_009695, DCAR_009704, DCAR_009717, DCAR_009735, DCAR_009748, DCAR_009834, DCAR_009836, DCAR_009870, DCAR_009891,
DCAR_009983, DCAR_010016, DCAR_010018, DCAR_010024, DCAR_010101, DCAR_010207, DCAR_010379, DCAR_010414, DCAR_010473, DCAR_010534, DCAR_010669, DCAR_010686, DCAR_010772, DCAR_010895, DCAR_010971, DCAR_011278, DCAR_011325, DCAR_011328, DCAR_011494, DCAR_011685, DCAR_011736, DCAR_011738, DCAR_011746, DCAR_011769, DCAR_011771,
DCAR_011785, DCAR_011852, DCAR_011917, DCAR_011956, DCAR_011993, DCAR_012098, DCAR_012276, DCAR_012322, DCAR_012455, DCAR_012457, DCAR_012492, DCAR_012514, DCAR_012543, DCAR_012629, DCAR_012717, DCAR_012774, DCAR_012882, DCAR_012948, DCAR_013003, DCAR_013030, DCAR_013173, DCAR_013297, DCAR_013426, DCAR_013523, DCAR_013526,
DCAR_013605, DCAR_013610, DCAR_013619, DCAR_013700, DCAR_013950, DCAR_014124, DCAR_014144, DCAR_014149, DCAR_014203, DCAR_014375, DCAR_014454, DCAR_014586, DCAR_014589, DCAR_014633, DCAR_014960, DCAR_014974, DCAR_015046, DCAR_015048, DCAR_015289, DCAR_015607, DCAR_015650, DCAR_015826, DCAR_015896, DCAR_016062, DCAR_016078,
DCAR_016451, DCAR_016466, DCAR_016722, DCAR_016730, DCAR_016816, DCAR_016916, DCAR_016963, DCAR_017003, DCAR_017111, DCAR_017156, DCAR_017268, DCAR_017384, DCAR_017427, DCAR_017471, DCAR_017481, DCAR_017504, DCAR_017582, DCAR_017618, DCAR_017689, DCAR_017701, DCAR_017844, DCAR_017909, DCAR_017979, DCAR_017997, DCAR_018076,
DCAR_018178, DCAR_018213, DCAR_018302, DCAR_018363, DCAR_018410, DCAR_018428, DCAR_018488, DCAR_018493, DCAR_018582, DCAR_018775, DCAR_018978, DCAR_019019, DCAR_019031, DCAR_019040, DCAR_019042, DCAR_019170, DCAR_019219, DCAR_019249, DCAR_019283, DCAR_019361, DCAR_019363, DCAR_019558, DCAR_019740, DCAR_019795, DCAR_019796,
DCAR_019808, DCAR_019925, DCAR_020142, DCAR_020245, DCAR_020270, DCAR_020306, DCAR_020331, DCAR_020335, DCAR_020427, DCAR_020490, DCAR_020497, DCAR_020588, DCAR_020650, DCAR_020669, DCAR_020697, DCAR_020703, DCAR_020711, DCAR_020724, DCAR_020726, DCAR_020764, DCAR_020883, DCAR_020949, DCAR_021056, DCAR_021059, DCAR_021122,
DCAR_021231, DCAR_021254, DCAR_021465, DCAR_021468, DCAR_021515, DCAR_021578, DCAR_021635, DCAR_021656, DCAR_021725, DCAR_021861, DCAR_022015, DCAR_022164, DCAR_022244, DCAR_022306, DCAR_022340, DCAR_022380, DCAR_022422, DCAR_022696, DCAR_022707, DCAR_022878, DCAR_023090, DCAR_023178, DCAR_023179, DCAR_023277, DCAR_023377,
DCAR_023396, DCAR_023606, DCAR_023681, DCAR_023725, DCAR_023910, DCAR_023974, DCAR_024031, DCAR_024047, DCAR_024097, DCAR_024419, DCAR_024458, DCAR_024568, DCAR_024602, DCAR_024749, DCAR_024844, DCAR_024878, DCAR_024908, DCAR_024924, DCAR_024929, DCAR_025018, DCAR_025108, DCAR_025133, DCAR_025259, DCAR_025261, DCAR_025267,
DCAR_025274, DCAR_025288, DCAR_025307, DCAR_025308, DCAR_025361, DCAR_025363, DCAR_025432, DCAR_025452, DCAR_025462, DCAR_025495, DCAR_025630, DCAR_025676, DCAR_025773, DCAR_025840, DCAR_025873, DCAR_025881, DCAR_025920, DCAR_025944, DCAR_026354, DCAR_026395, DCAR_026432, DCAR_026523, DCAR_026594, DCAR_026620, DCAR_026725,
DCAR_026783, DCAR_026894, DCAR_027189, DCAR_027213, DCAR_027218, DCAR_027303, DCAR_027359, DCAR_027391, DCAR_027415, DCAR_027540, DCAR_027596, DCAR_027890, DCAR_028035, DCAR_028080, DCAR_028132, DCAR_028171, DCAR_028201, DCAR_028292, DCAR_028394, DCAR_028398, DCAR_028426, DCAR_028555, DCAR_028781, DCAR_028812, DCAR_028840,
DCAR_028875, DCAR_028915, DCAR_028949, DCAR_029022, DCAR_029088, DCAR_029090, DCAR_029211, DCAR_029237, DCAR_029344, DCAR_029400, DCAR_029423, DCAR_029426, DCAR_029489, DCAR_029669, DCAR_029722, DCAR_029723, DCAR_029750, DCAR_029766, DCAR_029792, DCAR_029812, DCAR_029894, DCAR_029927, DCAR_030477, DCAR_030490, DCAR_030624,
DCAR_030830, DCAR_031008, DCAR_031084, DCAR_031273, DCAR_031314, DCAR_031384, DCAR_031493, DCAR_031494, DCAR_031541, DCAR_031583, DCAR_031606, DCAR_031728, DCAR_032362, DCAR_032450

Regulon: DCAR_005165 targets
